Organism: Lotus japonicus
Source: MapMan bin assignment (MapMan store resource 543)

Genes assigned to this bin (1):
- lotjagi1g1v0260800

MapMan bin: Photosynthesis > photophosphorylation > photosystem II > photosynthetic acclimation > non-photochemical quenching (NPQ) > qE/qZ-type quenching > pH-sensor protein (PsbS)
Identifier: 1.1.1.5.3.1.1
Parent bin: Photosynthesis > photophosphorylation > photosystem II > photosynthetic acclimation > non-photochemical quenching (NPQ) > qE/qZ-type quenching
